Organism: Elaeis guineensis
Source: MapMan bin assignment (PLAZA 5.0)

Genes assigned to this bin (2):
- p5.00_sc00005_p0191
- p5.00_sc00042_p0062

MapMan bin: Secondary metabolism > phenolics > flavonoid biosynthesis > flavonol glycosides > flavonol-3-O-rhamnosyltransferase
Identifier: 9.2.2.7.2
Parent bin: Secondary metabolism > phenolics > flavonoid biosynthesis > flavonol glycosides
